A KEGG organism pathway
Organism: Dermacentor silvarum (Eukaryotes > Animals > other Arthropods > Chelicerates)
Genes are placed on KEGG's reference pathway by orthology. The organism may not use every step.

Interactions and regulation (reference wiring, genes placed by orthology):
  mei-41 phosphorylates Fancm, 119447567 [FANCA] and FANCI.
  Fancm binds 119436282 [FAAP24] and 119456467 [APITD1]/119453523 [STRA13].
  119436282 [FAAP24] binds 119446623 [TELO2].
  119446623 [TELO2] activates mei-41.
  mei-41 phosphorylates 119441871 [BRCA1]/119441873 [BRCA1].
  119450064 [WDR48] inhibits Fancl.
  The complex of Fancm + Fancl + 119447567 [FANCA] + 119432891 [UBE2T]/119432895 [UBE2T] + 119456467 [APITD1]/119453523 [STRA13] + 119436282 [FAAP24] + hry/119446086 [HES1]/119446418 [HES1] + 119449879 [FANCE] ubiquitinates FANCI and Fancd2.
  Fancd2 activates 119448572 [BRCA2] and 119442441 [FAN1].
  119448572 [BRCA2] activates spn-A.
  119442441 [FAN1] activates the complex of Mlh1 + 119434396 [PMS2]/119434491 [PMS2].
  The complex of Blm + 119443056 [RMI1] + Top3alpha/Top3beta binds Fancm and RpA-70/RPA2/119441331 [RPA3].
  119444891 [BRIP1] binds 119448572 [BRCA2].
  119444891 [BRIP1] activates the complex of Mlh1 + 119434396 [PMS2]/119434491 [PMS2].
  119448572 [BRCA2] activates 119432769 [RAD51L2]/119445829 [RAD51L2].

Genes:
  mei-41 (119442556): serine/threonine-protein kinase ATR [K06640; EC 2.7.11.1]
  Fancm (119457781): uncharacterized protein LOC119457781 [K10896]
  119436282: Fanconi anemia core complex-associated protein 24-like [K10898]
  119456467: centromere protein S [K11511]
  119453523: centromere protein X-like isoform X2 [K15360]
  119446623: telomere length regulation protein TEL2 homolog [K11137]
  119446086: enhancer of split m7 protein [K06054]
  119446418: enhancer of split mgamma protein [K06054]
  hry (119446421): transcription factor HES-4-B [K06054]
  119447567: uncharacterized protein LOC119447567 isoform X1 [K10888]
  119449879: uncharacterized protein LOC119449879 [K10892]
  Fancl (119463745): E3 ubiquitin-protein ligase FANCL-like [K10606; EC 2.3.2.27]
  119450064: WD repeat-containing protein 48 isoform X1 [K15361]
  119432891: ubiquitin-conjugating enzyme E2 T [K13960; EC 2.3.2.23]
  119432895: LOW QUALITY PROTEIN: ubiquitin-conjugating enzyme E2 T-like [K13960; EC 2.3.2.23]
  FANCI (119459658): Fanconi anemia group I protein-like [K10895]
  Fancd2 (119441812): Fanconi anemia group D2 protein homolog [K10891]
  119448572: LOW QUALITY PROTEIN: uncharacterized protein LOC119448572 [K08775]
  119432769: DNA repair protein RAD51 homolog 3-like [K10870]
  119445829: DNA repair protein RAD51 homolog 3 [K10870]
  spn-A (119464341): DNA repair protein RAD51 homolog 1 [K04482]
  119441871: uncharacterized protein LOC119441871 [K10605; EC 2.3.2.27]
  119441873: uncharacterized protein LOC119441873 [K10605; EC 2.3.2.27]
  119444891: LOW QUALITY PROTEIN: Fanconi anemia group J protein-like [K15362; EC 5.6.2.3]
  119442441: fanconi-associated nuclease 1 [K15363; EC 3.1.21.-, 3.1.4.1]
  Mlh1 (119465748): DNA mismatch repair protein Mlh1 [K08734]
  119434396: LOW QUALITY PROTEIN: mismatch repair endonuclease PMS2-like [K10858]
  119434491: mismatch repair endonuclease PMS2-like [K10858]
  Rev1 (119446459): DNA repair protein REV1 [K03515; EC 2.7.7.-]
  DNApol-zeta (119462387): uncharacterized protein LOC119462387 [K02350; EC 2.7.7.7]
  119433792: DNA polymerase eta isoform X1 [K03509; EC 2.7.7.7]
  119442895: DNA polymerase IV-like [K03511; EC 2.7.7.7]
  119443056: recQ-mediated genome instability protein 1 [K10990]
  Top3alpha (119455262): DNA topoisomerase 3-alpha-like isoform X1 [K03165; EC 5.6.2.1]
  Top3beta (119464595): DNA topoisomerase 3-beta-1 isoform X1 [K03165; EC 5.6.2.1]
  Blm (119453238): Bloom syndrome protein homolog [K10901; EC 5.6.2.4]
  RpA-70 (119446216): LOW QUALITY PROTEIN: replication protein A 70 kDa DNA-binding subunit-like [K07466]
  RPA2 (119442067): replication protein A 32 kDa subunit-A-like [K10739]
  119441331: replication protein A 14 kDa subunit [K10740]
  mus81 (119457944): crossover junction endonuclease MUS81-like isoform X1 [K08991; EC 3.1.22.-]
  119453447: crossover junction endonuclease EME1 isoform X2 [K10882; EC 3.1.22.-]
  119454151: uncharacterized protein LOC119454151 [K10882; EC 3.1.22.-]
  mei-9 (119433360): DNA repair endonuclease XPF-like [K10848; EC 3.1.-.-]
  Ercc1 (119453212): DNA excision repair protein ERCC-1 [K10849]
  slx1 (119444057): structure-specific endonuclease subunit slx1 [K15078; EC 3.6.1.-]

This pathway is Fanconi anemia pathway - Dermacentor silvarum.
KEGG pathway dsv03460
Class: Genetic Information Processing > Replication and repair
